Acetyl-CoA biosynthesis in Fructilactobacillus lindneri DSM 20690 = JCM 11027

Class: Metabolic intermediate biosynthesis. Proteins placed by automatic annotation (unreviewed entries).

Sub-pathway: acetyl-CoA from acetate
Step 1 of 2: acetate kinase (EC 2.7.2.1). Genes: ackA (IV52_GL000548, A0A0R2JTK1)
  acetate + ATP = acetyl phosphate + ADP [RHEA:11352]
